Pyruvate fermentation to lactate in Gemmata massiliana

Class: Fermentation. Proteins placed by automatic annotation (unreviewed entries).

Sub-pathway: (S)-lactate from pyruvate
Step 1 of 1: L-lactate dehydrogenase (EC 1.1.1.27). Genes: ldh (SOIL9_08790, A0A6P2D734)
  (S)-lactate + NAD(+) = pyruvate + NADH + H(+) [RHEA:23444]
